Cellular respiration > tricarboxylic acid cycle > 2-oxoglutarate dehydrogenase complex > dihydrolipoamide dehydrogenase component E3
Brassica oleracea, MapMan bin assignment (PLAZA 5.0)

Identifier: 2.3.4.3
Parent bin: Cellular respiration > tricarboxylic acid cycle > 2-oxoglutarate dehydrogenase complex

Genes assigned to this bin (2):
- BolC5t33655H
- BolC6t35371H
